Organism: Boechera stricta
Source: BstrictaCyc enzyme list, placed on PMN pathways by enzyme name (computationally predicted pathway/genome database)

Reaction steps:
1. D-myo-inositol (1,4,5)-trisphosphate + ATP => H+ + D-myo-inositol (1,4,5,6)-tetrakisphosphate + ADP (EC 2.7.1.151)
   enzyme: myo-inositol-1,4,5-trisphosphate 6-kinase, encoded by Bostr.26833s0059, Bostr.13129s0228
2. D-myo-inositol (1,4,5,6)-tetrakisphosphate + ATP => H+ + D-myo-inositol 1,3,4,5,6-pentakisphosphate + ADP (EC 2.7.1.151)
   enzyme: myo-inositol (1,4,5,6)-tetrakisphosphate 3-phosphatase, encoded by Bostr.26833s0059, Bostr.13129s0228
3. ATP + D-myo-inositol 1,3,4,5,6-pentakisphosphate => ADP + phytate + H+ (EC 2.7.1.158)
   enzyme: inositol-1,3,4,5,6-pentakisphosphate 2-kinase, encoded by Bostr.12659s0061, Bostr.3148s0210
4. D-myo-inositol (1,4,5,6)-tetrakisphosphate + ATP => H+ + D-myo-inositol (1,2,4,5,6)-pentakisphosphate + ADP (EC 2.7.1)
   no enzyme is linked to this step in the database
   follows step 1

Genes (4): Bostr.26833s0059, Bostr.13129s0228, Bostr.12659s0061, Bostr.3148s0210

This is the pathway lipid-dependent phytate biosynthesis I (via Ins(1,4,5)P3)

Identifier: PWY-4541
Synonyms: lipid-dependent phytic acid biosynthesis I (via Ins(1,4,5)P3); lipid-dependent InsP6 biosynthesis I (via Ins(1,4,5)P3)
Pathway class: Cyclitol Degradation; Cyclitols Biosynthesis
Linked pathways: D-myo-inositol 1,3,4,5,6-pentakisphosphate -> lipid-dependent phytate biosynthesis II (via Ins(1,3,4)P3); D-myo-inositol (1,4,5)-trisphosphate -> phospholipases

Summary (from the reference record of this pathway):
General Information: Phytate (phytic acid) is the most abundant myo-inositol phosphate (hexakisphosphate) in plant cells. Phytate serves as a storage form of myo-inositol, phosphate and mineral nutrients for utilization during seed germination and seedling growth. It is deposited within single-membrane storage organelles referred to as protein bodies and is usually present as mixed complexes with minerals (K+, Mg2+, Ca2+, Fe2+, Zn2+) known as phytin [PMID 11590064, 8744268]. Up to 80% of the total seed phosphorus is stored in phytin [PMID 15700415]. Although phytate is found in large quantities in seeds, it is also present in other plant tissues and organs such as pollen, roots, tuber and turions (for review see [PMID 14568069]). The potential of phytate to form very stable complexes with mineral and proteins confers upon this molecule its notorious antinutritional properties. Humans and monogastric animals lack the hydrolytic phytases in their digestive tract. Therefore, the high concentrations of phytate in food grains and its ability to chelate mineral cations compromise mineral absorption. Undigested phytate in animal waste also contributes to eutrophication and environmental phosphorus pollution [PMID 11590064, 11906835]. Currently, little is known of the biosynthesis of phytate. There appears to be several routes of synthesis: a lipid-dependent route which uses Ins(1,4,5)P3 produced from phosphatidylinositol 4,5-biphosphate hydrolysis by phospholipase C (see phospholipases), and a lipid-independent route relying on the phosphorylation of myo-inositol or Ins(3)P. This Pathway in Plants: In this pathway, phytate is obtained from the successive phosphorylation of Ins(1,4,5)P3. This latter compound is released from PtdIns(4,5)P2 (phosphatidylinositol 4,5-biphosphate) by the action of a specific phospholipase C. The following phosphorylation steps are catalyzed by two enzymes: an Ins(1,4,5)P3 3-/5-/6-kinase, which in Arabidopsis thaliana is encoded by two genes, AtIPK2α andAtIPK2β; and an inositol polyphosphate 2-kinase, encoded by the Arabidopsis AtIPK1 gene. All of these proteins can catalyze the conversion of several inositol phosphates.
